EMBL GEMs Waddlia chondrophila WSU 86 1044, a genome-scale metabolic model of Waddlia chondrophila WSU 86 1044: subsystems with one or two reactions
The model file names no subsystems; reactions are grouped by the subsystem or pathway that their identifiers have in BiGG, VMH, KEGG or MetaCyc, so a group may be only a fragment of its pathway.

- 2-Oxoglutarate + H+ + Isochorismate => 2-Succinyl-6-hydroxy-2,4-cyclohexadiene-1-carboxylate + CO2 + Pyruvate in the cytosol. 2 succinyl 6 hydroxy 2 4 cyclohexadiene 1 carboxylate synthase (EC 2.2.1.9, 2.5.1.64, 4.1.1.71), encoded by WP_013182090.1.
Subsystem: Ubiquinone and other terpenoid-quinone biosynthesis

- H2O + Nicotinamide adenine dinucleotide + 2-Hydroxy-5-carboxymethylmuconate-Semialdehyde => 2 H+ + Nicotinamide adenine dinucleotide - reduced + 5-Carboxymethyl-2-hydroxymuconate in the cytosol. 4 carboxy 2 hydroxymuconate 6 semialdehyde dehydrogenase (EC 1.2.1.60), no gene assigned.
- H+ + 5-Carboxy-2-oxohept-3-enedioate => CO2 + 2-Hydroxyhepta-2-4-dienedioate in the cytosol. 5 carboxy 2 oxohept 3 enedioate decarboxylation, no gene assigned.
Subsystem: Tyrosine metabolism

- Acetyl-CoA + Decanoyl CoA <=> 3-Oxododecanoyl-CoA + Coenzyme A in the cytosol. Acetyl CoA C acyltransferase  decanoyl CoA (EC 2.3.1.16), no gene assigned.
- Nicotinamide adenine dinucleotide + Decanoyl CoA <=> Trans-Dec-2-enoyl-CoA + H+ + Nicotinamide adenine dinucleotide - reduced in the cytosol. Acyl CoA dehydrogenase  decanoyl CoA (EC 1.1.1, 1.3.99.3), encoded by WP_013182335.1.
Subsystem: Lipids

- N-Acetyl-D-glucosamine 6-phosphate <=> N-Acetyl-D-glucosamine 1-phosphate in the cytosol. Phosphoacetylglucosamine mutase (EC 5.4.2.3), no gene assigned.
Subsystem: Aminosugars metabolism

- Crotonoyl-CoA + H+ + Nicotinamide adenine dinucleotide - reduced => Butanoyl-CoA + Nicotinamide adenine dinucleotide in the cytosol. Acyl-CoA dehydrogenase (butanoyl-CoA) (EC 1.3.99.2), encoded by WP_013181546.1 or WP_013182335.1.
- H+ + Trans-Hex-2-enoyl-CoA + Nicotinamide adenine dinucleotide - reduced => Hexanoyl-CoA (n-C6:0CoA) + Nicotinamide adenine dinucleotide in the cytosol. Acyl-CoA dehydrogenase (hexanoyl-CoA) (EC 1.3.1.44), encoded by WP_013182335.1.
Subsystem: Fatty Acid Degradation

- ATP + Coenzyme A + Propionate (n-C3:0) => AMP + Propanoyl-CoA + Diphosphate in the cytosol. Acetyl-CoA synthase (propionate) (EC 6.2.1.17), encoded by WP_041941822.1.
- Coenzyme A + Nicotinamide adenine dinucleotide + (S)-Methylmalonate semialdehyde => CO2 + Nicotinamide adenine dinucleotide - reduced + Propanoyl-CoA in the cytosol. (S)-Methylmalonate semialdehyde:NAD+ oxidoreductase (CoA-propanoylating) (EC 1.2.1.27), encoded by WP_013182953.1.
Subsystem: Propanoate metabolism

- Acetyl phosphate + H2O => Acetate + H+ + Phosphate in the cytosol. Acylphosphatase (2) (EC 3.6.1.7), encoded by WP_041941625.1.
Subsystem: Pyruvate Met

- DAMP + DATP <=> 2 DADP in the cytosol. Adenylate kinase (d form), encoded by WP_013182319.1.
Subsystem: Nucleotides

- 5-amino-1-(5-phospho-D-ribosyl)imidazole + CO2 <=> 5-amino-1-(5-phospho-D-ribosyl)imidazole-4-carboxylate + H+ in the cytosol. Phosphoribosylaminoimidazole carboxylase (EC 4.1.1.21), no gene assigned.
Subsystem: IMP Biosynthesis

- Nicotinamide adenine dinucleotide + Dihydrolipoamide => H+ + Nicotinamide adenine dinucleotide - reduced + Lipoamide in the cytosol. Pyruvate dehydrogenase (dihydrolipoamide dehydrogenase) reversible (EC 1.8.1.4), encoded by WP_013181203.1.
- 2-Oxoglutarate + H+ + Lipoamide <=> CO2 + S Succinyldihydrolipoamide in the cytosol. Oxoglutarate dehydrogenase (lipoamide) (EC 1.2.4.2), encoded by WP_013182071.1.
Subsystem: TCA cycle

- Formaldehyde + H2O + Nicotinamide adenine dinucleotide => Formate + 2 H+ + Nicotinamide adenine dinucleotide - reduced in the cytosol. Aldehyde dehydrogenase  formaldehyde  NAD (EC 1.2.1.46), encoded by WP_013181611.1.
Subsystem: Redox Metabolism

- L-Arginine + H2O => Ornithine + Urea in the cytosol. Arginase (EC 3.5.3.1), encoded by WP_013181569.1.
Subsystem: Urea cycle/amino group metabolism

- Ornithine [cytosol] + L-Arginine [extracellular space] <=> L-Arginine [cytosol] + Ornithine [extracellular space]. Arginine/ornithine antiporter, no gene assigned.
Subsystem: ARG transport

- Betaine aldehyde + H2O + Nicotinamide adenine dinucleotide phosphate => Glycine betaine + 2 H+ + Nicotinamide adenine dinucleotide phosphate - reduced in the cytosol. Betaine-aldehyde dehydrogenase (EC 1.2.1.8), no gene assigned.
Subsystem: Alternate Carbon and Nitrogen source, Amines and Polyamines Metabolism

- Coenzyme A + 4 H+ + O-Succinylbenzoyl-CoA <=> Succinyl-CoA + Benzoyl-CoA in the cytosol. Benzoylsuccinyl-CoA thiolase, no gene assigned.
- 4 H+ + Succinyl-CoA + Benzoate <=> Succinate + Benzoyl-CoA in the cytosol. Succinyl:benzoate CoA transferase, no gene assigned.
Subsystem: Aromatic Compound degradation

- Choline + Nicotinamide adenine dinucleotide => Betaine aldehyde + H+ + Nicotinamide adenine dinucleotide - reduced in the cytosol. Choline dehydrogenase (EC 1.1.1.1), encoded by WP_013181215.1.
- D-Alanine + H2O + O2 => Hydrogen peroxide + Ammonium + Pyruvate in the cytosol. D amino acid oxidase (EC 1.4.3.3), encoded by WP_013182306.1.
Subsystem: Other Amino Acid Metabolism

- Choline + Flavin adenine dinucleotide oxidized => Betaine aldehyde + Flavin adenine dinucleotide reduced in the cytosol. Choline dehydrogenase  FAD dependent (EC 1.1.99.1), encoded by WP_013181215.1.
Subsystem: Other function

- ATP + Deoxyadenosine => ADP + DAMP + H+ in the cytosol. Deoxyadenosine kinase (EC 2.7.1.76), no gene assigned.
- ATP + Deoxyguanosine => ADP + DGMP + H+ in the cytosol. Deoxyguanosine kinase (EC 2.7.1.113, 2.7.1.145, 2.7.1.74), no gene assigned.
Subsystem: Purine metabolism

- Dihydroneopterin => Glycolaldehyde + 2 Amino 4 hydroxy 6 hydroxymethyl 7 8 dihydropteridine in the cytosol. Dihydroneopterin aldolase, no gene assigned.
Subsystem: Folate biosynthesis

- (S)-Dihydroorotate + Menaquinone 6 <=> Orotate + Menaquinol 6 in the cytosol. DHORD3 (EC 1.3.3.1), no gene assigned.
Subsystem: UTP/CTP de novo Synthesis

- GTP + 3 H2O => Formate + 2 H+ + Diphosphate + 2 5 Diamino 6 hydroxy 4 5 phosphoribosylamino pyrimidine in the cytosol. GTP cyclohydrolase II, encoded by WP_013182156.1.
- H+ + H2O + 2 5 Diamino 6 hydroxy 4 5 phosphoribosylamino pyrimidine => 5-Amino-6-(5'-phosphoribosylamino)uracil + Ammonium in the cytosol. Diaminohydroxyphosphoribosylaminopyrimidine deaminase, encoded by WP_079891190.1.
Subsystem: Riboflavin metabolism

- Farnesyl diphosphate + 7 Isopentenyl diphosphate => 7 Diphosphate + All trans Decaprenyl diphosphate in the cytosol. Decaprenyl synthase (EC 2.5.1.91), encoded by WP_013181417.1.
- Isopentenyl diphosphate + All trans Decaprenyl diphosphate => Diphosphate + Undecaprenyl diphosphate in the cytosol. Undecaprenyl-diphosphate synthase, encoded by WP_013181417.1.
Subsystem: Polyprenyl Metabolism

- H2O + 2-Methylprop-2-enoyl-CoA => (S)-3-Hydroxyisobutyryl-CoA in the cytosol. 3-hydroxyacyl-CoA dehydratase (3-hydroxyisobutyryl-CoA) (mitochondria) (EC 4.2.1.17), no gene assigned.
Subsystem: Valine, leucine and isoleucine degradation

- ATP + Coenzyme A + Hexadecanoate (n-C16:0) => AMP + Palmitoyl-CoA (n-C16:0CoA) + Diphosphate in the cytosol. Fatty acid  CoA ligase  hexadecanoate (EC 6.2.1.3), encoded by WP_013181180.1.
Subsystem: Fatty acid activation

- D-Fructose 1-phosphate <=> Dihydroxyacetone phosphate + D-Glyceraldehyde in the cytosol. D Fructose 1 phosphate D glyceraldehyde 3 phosphate lyase (EC 4.1.2.13), no gene assigned.
Subsystem: Fructose and mannose metabolism

- 2 Fe3+ [extracellular space] + Ubiquinol [cytosol] => 2 Fe2+ [extracellular space] + 2 H+ [extracellular space] + Ubiquinone [cytosol]. Quinon:iron(III) oxidoreductase, no gene assigned.
Subsystem: Energy Metabolism

- Glycine + H+ + Lipoylprotein => CO2 + S Aminomethyldihydrolipoylprotein in the cytosol. Glycine-cleavage complex (EC 1.4.4.2), encoded by WP_013181368.1 and WP_041941682.1.
Subsystem: Glycine, serine and threonine metabolism

- 5,6,7,8-Tetrahydrofolate + S Aminomethyldihydrolipoylprotein => 5,10-Methylenetetrahydrofolate + Ammonium + Dihydrolipolprotein in the cytosol. Glycine cleavage complex (EC 2.1.2.10), encoded by WP_013181366.1.
Subsystem: One carbon pool by folate

- 4-Aminobutanoate [cytosol] + L-Glutamate [extracellular space] <=> L-Glutamate [cytosol] + 4-Aminobutanoate [extracellular space]. 4-aminobutyrate/glutamate antiport, encoded by WP_013182327.1.
Subsystem: Putative Transporters

- Glycolate + O2 => Glyoxylate + Hydrogen peroxide in the cytosol. Glycolate oxidase (EC 1.1.3.15), encoded by WP_013181910.1.
- Glyoxylate + H2O + O2 => H+ + Hydrogen peroxide + Oxalate in the cytosol. Glyoxylate dehydrogenase (EC 1.2.3.5), encoded by WP_049767127.1.
Subsystem: Glyoxylate and dicarboxylate metabolism

- H2O + (R)-S-Lactoylglutathione => Reduced glutathione + H+ + D-Lactate in the cytosol. Hydroxyacylglutathione hydrolase (EC 3.1.2.6), encoded by WP_013182807.1 or WP_013182897.1.
- Dihydroxyacetone phosphate => Methylglyoxal + Phosphate in the cytosol. Methylglyoxal synthase (EC 4.2.3.3), spontaneous (no gene).
Subsystem: Methylglyoxal Metabolism

- (R)-S-Lactoylglutathione <=> Reduced glutathione + Methylglyoxal in the cytosol. Glyoxalase I; Ni-dependent (EC 4.4.1.5), no gene assigned.
Subsystem: Calvin cycle/Pentose phosphate pathway

- CO2 + H2O <=> H+ + Bicarbonate in the cytosol. HCO3 equilibration reaction (EC 4.2.1.1), encoded by WP_013181256.1 or WP_013181257.1 (can also be spontaneous).
Subsystem: Butanoate metabolism

- Isocitrate + Nicotinamide adenine dinucleotide <=> 2-Oxoglutarate + CO2 + Nicotinamide adenine dinucleotide - reduced in the cytosol. Isocitrate dehydrogenase (NAD) (EC 1.1.1.41), encoded by WP_013182775.1.
Subsystem: Citrate cycle (TCA cycle)

- Potassium [cytosol] + H+ [extracellular space] => H+ [cytosol] + Potassium [extracellular space]. Potassium transport out via proton antiport, encoded by WP_013182382.1 or WP_013182384.1 or WP_013182385.1 or WP_041941564.1.
Subsystem: Channel-type facilitator

- D-Lactate + Menaquinone 6 => Pyruvate + Menaquinol 6 in the cytosol. LDH D1, encoded by WP_013181910.1.
Subsystem: Respiratory chain

- H2O + Maltose => 2 D-Glucose in the cytosol. Alpha glucosidase (EC 3.2.1.20), encoded by WP_013182980.1.
Subsystem: Starch and sucrose metabolism

- D-Glucose 6-phosphate => 1D-myo-Inositol 1-phosphate in the cytosol. Myo Inositol 1 phosphate synthase (EC 5.5.1.4), no gene assigned.
Subsystem: Inositol phosphate metabolism

- H+ + Nicotinate + 5-Phospho-alpha-D-ribose 1-diphosphate => Nicotinate D-ribonucleotide + Diphosphate in the cytosol. NAPRTase (EC 2.4.2.11), encoded by WP_013181633.1.
Subsystem: Nicotinate and nicotinamide metabolism

- H+ + Ammonia <=> Ammonium in the cytosol. Ammomnium proton dissociation, spontaneous (no gene).
Subsystem: Other

- ATP + H2O => ADP + H+ + Phosphate in the cytosol. Nucleoside-triphosphatase (ATP) (EC 3.6.4.9), encoded by WP_013181771.1 or WP_013182689.1 or WP_013182901.1.
- ATP + H2O => ADP + H+ + Phosphate in the cytosol. ATP maintenance requirement (EC 3.6.1.15, 3.6.1.3, 3.6.1.5), spontaneous (no gene).
Subsystem: Biomass and maintenance functions

- 2 H+ [cytosol] + Nitrate [cytosol] + Menaquinol 7 [cytosol] => H2O [cytosol] + Nitrite [cytosol] + 2 H+ [extracellular space] + Menaquinone 7 [cytosol]. Nitrate reductase, no gene assigned.
Subsystem: Membrane bioenergetics

- Nitrate + Reduced thioredoxin => H2O + Nitrite + Oxidized thioredoxin in the cytosol. NTRARz, encoded by WP_013182898.1.
Subsystem: Nitrite metabolism

- H+ + Oxalate => CO2 + Formate in the cytosol. Oxalate decarboxylase (EC 4.1.1.2), no gene assigned.
Subsystem: Photorespiration/Glyoxylate Degredation

- Coenzyme A + FMN + H+ + Pyruvate => Acetyl-CoA + CO2 + Reduced FMN in the cytosol. PDH2, no gene assigned.
Subsystem: Glycolysis

- 3 Flavin adenine dinucleotide oxidized + Protoporphyrinogen IX => 3 Flavin adenine dinucleotide reduced + Protoporphyrin in the cytosol. Protoporphyrinogen oxidase (anaerobic, FAD), encoded by WP_079891144.1.
Subsystem: Vitamins and Cofactor Biosynthesis

- ATP + D-Ribulose => ADP + H+ + D-Ribulose 5-phosphate in the cytosol. RBK Dr (EC 2.7.1.16, 2.7.1.47), no gene assigned.
Subsystem: Pentose and glucuronate interconversions

- H+ + Nicotinamide adenine dinucleotide phosphate - reduced + Succinyl-CoA <=> Coenzyme A + Nicotinamide adenine dinucleotide phosphate + Succinic semialdehyde in the cytosol. Succinyl-coA reductase (NADPH) (EC 1.2.1.76), encoded by WP_013182880.1.
Subsystem: Oxidoreduction of electron transfer metabolites

- 4 H+ + 3 Nicotinamide adenine dinucleotide phosphate - reduced + Sulfite => 3 H2O + Hydrogen sulfide + 3 Nicotinamide adenine dinucleotide phosphate in the cytosol. Sulfite reductase  NADPH2 (EC 1.8.1.2), encoded by WP_013181421.1.
Subsystem: Phosphate and sulfur

- Hydrogen peroxide + Reduced thioredoxin => 2 H2O + Oxidized thioredoxin in the cytosol. Hydrogen peroxide reductase (thioredoxin) (EC 1.11.1.16), encoded by (WP_013181385.1 and WP_013182588.1) or (WP_013181385.1 and WP_079891146.1).
Subsystem: Cofactor and Prosthetic Group Metabolism

- 2 H+ + H2O + Urea => CO2 + 2 Ammonium in the cytosol. Urease (EC 3.5.1.5), no gene assigned.
Subsystem: UREA CYCLE